Calvin cycle in Ruegeria denitrificans

Class: Carbohydrate biosynthesis. Proteins placed by automatic annotation (unreviewed entries).

Other members. Genes: fba (RUE5091_02335, A0A0P1IHX2)
